Thhalv10018661m.g targets (part 2 of 3)
Eutrema salsugineum, PlantRegMap

Method: promoter scan with the factor's binding motif, no further support

Genes with the motif in their promoter, continued:
Thhalv10003134m.g Thhalv10024455m.g Thhalv10018577m.g Thhalv10024942m.g Thhalv10004822m.g Thhalv10015968m.g Thhalv10016845m.g Thhalv10004734m.g Thhalv10027862m.g Thhalv10008483m.g Thhalv10012479m.g Thhalv10026098m.g Thhalv10018099m.g Thhalv10012003m.g Thhalv10020527m.g Thhalv10000670m.g Thhalv10016353m.g Thhalv10005518m.g Thhalv10007788m.g Thhalv10019475m.g Thhalv10005537m.g Thhalv10019387m.g Thhalv10022190m.g Thhalv10010353m.g Thhalv10003121m.g
Thhalv10008934m.g Thhalv10026556m.g Thhalv10007626m.g Thhalv10002097m.g Thhalv10013374m.g Thhalv10012173m.g Thhalv10015367m.g Thhalv10018283m.g Thhalv10000959m.g Thhalv10002460m.g Thhalv10022072m.g Thhalv10001108m.g Thhalv10022861m.g Thhalv10004692m.g Thhalv10010261m.g Thhalv10024099m.g Thhalv10027710m.g Thhalv10024697m.g Thhalv10013977m.g Thhalv10029225m.g Thhalv10025184m.g Thhalv10015594m.g Thhalv10008848m.g Thhalv10011617m.g Thhalv10009986m.g
Thhalv10003547m.g Thhalv10024437m.g Thhalv10024520m.g Thhalv10010770m.g Thhalv10027378m.g Thhalv10000868m.g Thhalv10010878m.g Thhalv10018475m.g Thhalv10005559m.g Thhalv10001036m.g Thhalv10002956m.g Thhalv10002242m.g Thhalv10003493m.g Thhalv10027060m.g Thhalv10004207m.g Thhalv10008961m.g Thhalv10016918m.g Thhalv10001501m.g Thhalv10009076m.g Thhalv10025102m.g Thhalv10008805m.g Thhalv10019133m.g Thhalv10002526m.g Thhalv10022375m.g Thhalv10003600m.g
Thhalv10008262m.g Thhalv10002385m.g Thhalv10015723m.g Thhalv10021641m.g Thhalv10018051m.g Thhalv10009199m.g Thhalv10009575m.g Thhalv10002799m.g Thhalv10016204m.g Thhalv10019872m.g Thhalv10017617m.g Thhalv10008863m.g Thhalv10011421m.g Thhalv10010080m.g Thhalv10009695m.g Thhalv10010743m.g Thhalv10028338m.g Thhalv10010380m.g Thhalv10007878m.g Thhalv10028140m.g Thhalv10001880m.g Thhalv10020788m.g Thhalv10025153m.g Thhalv10025868m.g Thhalv10002412m.g
Thhalv10008203m.g Thhalv10029285m.g Thhalv10007333m.g Thhalv10014856m.g Thhalv10014455m.g Thhalv10015591m.g Thhalv10013360m.g Thhalv10006080m.g Thhalv10019996m.g Thhalv10009351m.g Thhalv10002456m.g Thhalv10010795m.g Thhalv10003995m.g Thhalv10007108m.g Thhalv10016629m.g Thhalv10001992m.g Thhalv10001860m.g Thhalv10003476m.g Thhalv10020129m.g Thhalv10005808m.g Thhalv10026949m.g Thhalv10019414m.g Thhalv10019559m.g Thhalv10007915m.g Thhalv10028001m.g
Thhalv10016913m.g Thhalv10023037m.g Thhalv10003828m.g Thhalv10028473m.g Thhalv10009046m.g Thhalv10022561m.g Thhalv10023492m.g Thhalv10019737m.g Thhalv10004250m.g Thhalv10008546m.g Thhalv10016127m.g Thhalv10026967m.g Thhalv10015834m.g Thhalv10001481m.g Thhalv10023819m.g Thhalv10013906m.g Thhalv10021103m.g Thhalv10021456m.g Thhalv10011440m.g Thhalv10015308m.g Thhalv10003972m.g Thhalv10027112m.g Thhalv10006445m.g Thhalv10026381m.g Thhalv10007033m.g
Thhalv10018720m.g Thhalv10017116m.g Thhalv10006958m.g Thhalv10007911m.g Thhalv10002290m.g Thhalv10009579m.g Thhalv10019045m.g Thhalv10012697m.g Thhalv10010981m.g Thhalv10013908m.g Thhalv10021398m.g Thhalv10008870m.g Thhalv10008604m.g Thhalv10009136m.g Thhalv10029030m.g Thhalv10011250m.g Thhalv10029275m.g Thhalv10028056m.g Thhalv10010543m.g Thhalv10015618m.g Thhalv10001290m.g Thhalv10024603m.g Thhalv10023321m.g Thhalv10013972m.g Thhalv10000403m.g
Thhalv10015527m.g Thhalv10002530m.g Thhalv10017222m.g Thhalv10018693m.g Thhalv10007648m.g Thhalv10019649m.g Thhalv10015331m.g Thhalv10017864m.g Thhalv10004255m.g Thhalv10007420m.g Thhalv10010420m.g Thhalv10011762m.g Thhalv10023443m.g Thhalv10020381m.g Thhalv10006576m.g Thhalv10024981m.g Thhalv10008025m.g Thhalv10000354m.g Thhalv10009443m.g Thhalv10013554m.g Thhalv10023637m.g Thhalv10019408m.g Thhalv10015882m.g Thhalv10010414m.g Thhalv10004460m.g
Thhalv10013224m.g Thhalv10028830m.g Thhalv10000079m.g Thhalv10028760m.g Thhalv10012439m.g Thhalv10007780m.g Thhalv10006452m.g Thhalv10022428m.g Thhalv10007498m.g Thhalv10020212m.g Thhalv10015653m.g Thhalv10003490m.g Thhalv10026960m.g Thhalv10008740m.g Thhalv10015960m.g Thhalv10022581m.g Thhalv10002220m.g Thhalv10021748m.g Thhalv10004409m.g Thhalv10000811m.g Thhalv10021849m.g Thhalv10016409m.g Thhalv10028515m.g Thhalv10005758m.g Thhalv10028784m.g
Thhalv10003787m.g Thhalv10014118m.g Thhalv10013218m.g Thhalv10004632m.g Thhalv10016464m.g Thhalv10016142m.g Thhalv10019840m.g Thhalv10025550m.g Thhalv10011740m.g Thhalv10002320m.g Thhalv10006239m.g Thhalv10004083m.g Thhalv10009491m.g Thhalv10028095m.g Thhalv10019018m.g Thhalv10014769m.g Thhalv10022800m.g Thhalv10007441m.g Thhalv10027054m.g Thhalv10016022m.g Thhalv10010320m.g Thhalv10027296m.g Thhalv10028900m.g Thhalv10009619m.g Thhalv10024291m.g
Thhalv10010989m.g Thhalv10011158m.g Thhalv10005252m.g Thhalv10011739m.g Thhalv10025255m.g Thhalv10020310m.g Thhalv10023186m.g Thhalv10020593m.g Thhalv10029406m.g Thhalv10020746m.g Thhalv10005289m.g Thhalv10006399m.g Thhalv10024610m.g Thhalv10019348m.g Thhalv10010307m.g Thhalv10018093m.g Thhalv10023125m.g Thhalv10020133m.g Thhalv10011122m.g Thhalv10001555m.g Thhalv10015235m.g Thhalv10005469m.g Thhalv10029230m.g Thhalv10006749m.g Thhalv10023974m.g
Thhalv10014705m.g Thhalv10011861m.g Thhalv10021483m.g Thhalv10024051m.g Thhalv10026974m.g Thhalv10024857m.g Thhalv10013873m.g Thhalv10005255m.g Thhalv10016162m.g Thhalv10025521m.g Thhalv10002350m.g Thhalv10017945m.g Thhalv10011166m.g Thhalv10000429m.g Thhalv10001383m.g Thhalv10017710m.g Thhalv10019820m.g Thhalv10007382m.g Thhalv10014411m.g Thhalv10022980m.g Thhalv10000669m.g Thhalv10025604m.g Thhalv10003436m.g Thhalv10000191m.g Thhalv10001283m.g
Thhalv10003092m.g Thhalv10021765m.g Thhalv10020316m.g Thhalv10025059m.g Thhalv10014311m.g Thhalv10020297m.g Thhalv10022080m.g Thhalv10010474m.g Thhalv10018648m.g Thhalv10012363m.g Thhalv10015947m.g Thhalv10006676m.g Thhalv10001845m.g Thhalv10021175m.g Thhalv10024674m.g Thhalv10002666m.g Thhalv10010436m.g Thhalv10004906m.g Thhalv10007987m.g Thhalv10004311m.g Thhalv10001229m.g Thhalv10016958m.g Thhalv10019119m.g Thhalv10018372m.g Thhalv10029123m.g
Thhalv10009823m.g Thhalv10000370m.g Thhalv10023607m.g Thhalv10008502m.g Thhalv10023459m.g Thhalv10028081m.g Thhalv10018974m.g Thhalv10020454m.g Thhalv10010044m.g Thhalv10011205m.g Thhalv10007331m.g Thhalv10022660m.g Thhalv10014961m.g Thhalv10005549m.g Thhalv10004990m.g Thhalv10007939m.g Thhalv10000665m.g Thhalv10015487m.g Thhalv10007448m.g Thhalv10010105m.g Thhalv10000020m.g Thhalv10011735m.g Thhalv10003124m.g Thhalv10000189m.g Thhalv10012350m.g
Thhalv10003664m.g Thhalv10005581m.g Thhalv10020017m.g Thhalv10022010m.g Thhalv10007938m.g Thhalv10006679m.g Thhalv10023497m.g Thhalv10012007m.g Thhalv10012402m.g Thhalv10024705m.g Thhalv10005857m.g Thhalv10013744m.g Thhalv10027739m.g Thhalv10017480m.g Thhalv10027187m.g Thhalv10005516m.g Thhalv10022315m.g Thhalv10018687m.g Thhalv10003365m.g Thhalv10016277m.g Thhalv10024383m.g Thhalv10006408m.g Thhalv10015520m.g Thhalv10002478m.g Thhalv10015674m.g
Thhalv10000212m.g Thhalv10008656m.g Thhalv10015490m.g Thhalv10004996m.g Thhalv10001065m.g Thhalv10023209m.g Thhalv10023426m.g Thhalv10001469m.g Thhalv10008544m.g Thhalv10005481m.g Thhalv10008942m.g Thhalv10022016m.g Thhalv10025365m.g Thhalv10028664m.g Thhalv10002573m.g Thhalv10000325m.g Thhalv10025117m.g Thhalv10028816m.g Thhalv10013269m.g Thhalv10016588m.g Thhalv10016366m.g Thhalv10022095m.g Thhalv10005459m.g Thhalv10013298m.g Thhalv10015237m.g
Thhalv10014095m.g Thhalv10004627m.g Thhalv10013591m.g Thhalv10016581m.g Thhalv10013607m.g Thhalv10016488m.g Thhalv10026651m.g Thhalv10019140m.g Thhalv10028044m.g Thhalv10017473m.g Thhalv10006204m.g Thhalv10028497m.g Thhalv10005864m.g Thhalv10019128m.g Thhalv10006062m.g Thhalv10028271m.g Thhalv10000853m.g Thhalv10014360m.g Thhalv10029096m.g Thhalv10000311m.g Thhalv10006912m.g Thhalv10025109m.g Thhalv10027686m.g Thhalv10019783m.g Thhalv10005728m.g
Thhalv10000260m.g Thhalv10024344m.g Thhalv10017584m.g Thhalv10027951m.g Thhalv10009657m.g Thhalv10024351m.g Thhalv10007068m.g Thhalv10007491m.g Thhalv10000465m.g Thhalv10025533m.g Thhalv10013105m.g Thhalv10002173m.g Thhalv10005694m.g Thhalv10017121m.g Thhalv10016498m.g Thhalv10023184m.g Thhalv10027665m.g Thhalv10007492m.g Thhalv10024673m.g Thhalv10023229m.g Thhalv10010630m.g Thhalv10018609m.g Thhalv10023142m.g Thhalv10013510m.g Thhalv10006289m.g
Thhalv10021383m.g Thhalv10004078m.g Thhalv10024324m.g Thhalv10018776m.g Thhalv10017641m.g Thhalv10006044m.g Thhalv10021604m.g Thhalv10019774m.g Thhalv10023342m.g Thhalv10007745m.g Thhalv10014221m.g Thhalv10025118m.g Thhalv10003417m.g Thhalv10012673m.g Thhalv10012228m.g Thhalv10011932m.g Thhalv10021534m.g Thhalv10028157m.g Thhalv10006087m.g Thhalv10007552m.g Thhalv10016238m.g Thhalv10012904m.g Thhalv10007504m.g Thhalv10026059m.g Thhalv10023098m.g
Thhalv10002057m.g Thhalv10021706m.g Thhalv10026169m.g Thhalv10016887m.g Thhalv10028613m.g Thhalv10007090m.g Thhalv10016567m.g Thhalv10002559m.g Thhalv10002711m.g Thhalv10029428m.g Thhalv10017169m.g Thhalv10026579m.g Thhalv10016506m.g Thhalv10025683m.g Thhalv10023876m.g Thhalv10001950m.g Thhalv10023138m.g Thhalv10008646m.g Thhalv10011509m.g Thhalv10013112m.g Thhalv10019721m.g Thhalv10024365m.g Thhalv10008712m.g Thhalv10010332m.g Thhalv10016336m.g
Thhalv10028215m.g Thhalv10005673m.g Thhalv10019371m.g Thhalv10001191m.g Thhalv10006327m.g Thhalv10026832m.g Thhalv10011330m.g Thhalv10018874m.g Thhalv10027103m.g Thhalv10025971m.g Thhalv10019265m.g Thhalv10020236m.g Thhalv10016367m.g Thhalv10005022m.g Thhalv10020053m.g Thhalv10022179m.g Thhalv10002415m.g Thhalv10015803m.g Thhalv10009494m.g Thhalv10023995m.g Thhalv10006416m.g Thhalv10028563m.g Thhalv10008036m.g Thhalv10025324m.g Thhalv10022630m.g
Thhalv10007377m.g Thhalv10008139m.g Thhalv10006590m.g Thhalv10007414m.g Thhalv10004101m.g Thhalv10021399m.g Thhalv10001583m.g Thhalv10028662m.g Thhalv10020260m.g Thhalv10014237m.g Thhalv10005208m.g Thhalv10002367m.g Thhalv10029108m.g Thhalv10012500m.g Thhalv10003320m.g Thhalv10000322m.g Thhalv10028061m.g Thhalv10003343m.g Thhalv10010125m.g Thhalv10016123m.g Thhalv10002365m.g Thhalv10005764m.g Thhalv10026306m.g Thhalv10026799m.g Thhalv10008582m.g
Thhalv10023544m.g Thhalv10013479m.g Thhalv10012336m.g Thhalv10023428m.g Thhalv10024565m.g Thhalv10024987m.g Thhalv10029400m.g Thhalv10008028m.g Thhalv10008018m.g Thhalv10019523m.g Thhalv10022566m.g Thhalv10015364m.g Thhalv10015731m.g Thhalv10022238m.g Thhalv10009849m.g Thhalv10002641m.g Thhalv10022750m.g Thhalv10014784m.g Thhalv10012636m.g Thhalv10015018m.g Thhalv10029370m.g Thhalv10001696m.g Thhalv10020473m.g Thhalv10013151m.g Thhalv10019127m.g
Thhalv10028999m.g Thhalv10024607m.g Thhalv10019148m.g Thhalv10021362m.g Thhalv10003963m.g Thhalv10011453m.g Thhalv10021975m.g Thhalv10020835m.g Thhalv10018995m.g Thhalv10016403m.g Thhalv10029309m.g Thhalv10016504m.g Thhalv10025848m.g Thhalv10010025m.g Thhalv10011464m.g Thhalv10006153m.g Thhalv10019527m.g Thhalv10004226m.g Thhalv10014164m.g Thhalv10011450m.g Thhalv10027113m.g Thhalv10016391m.g Thhalv10019612m.g Thhalv10011639m.g Thhalv10021973m.g
Thhalv10001870m.g Thhalv10010502m.g Thhalv10002370m.g Thhalv10007208m.g Thhalv10007807m.g Thhalv10010636m.g Thhalv10022461m.g Thhalv10013509m.g Thhalv10016393m.g Thhalv10018104m.g Thhalv10025425m.g Thhalv10028908m.g Thhalv10018332m.g Thhalv10006583m.g Thhalv10024524m.g Thhalv10007838m.g Thhalv10008741m.g Thhalv10006356m.g Thhalv10021298m.g Thhalv10006885m.g Thhalv10013069m.g Thhalv10001746m.g Thhalv10029357m.g Thhalv10003047m.g Thhalv10029479m.g
Thhalv10017633m.g Thhalv10019551m.g Thhalv10000822m.g Thhalv10018478m.g Thhalv10018247m.g Thhalv10018085m.g Thhalv10024761m.g Thhalv10012394m.g Thhalv10028461m.g Thhalv10014317m.g Thhalv10004388m.g Thhalv10005436m.g Thhalv10025216m.g Thhalv10000844m.g Thhalv10006372m.g Thhalv10011157m.g Thhalv10024097m.g Thhalv10004870m.g Thhalv10003230m.g Thhalv10002533m.g Thhalv10007558m.g Thhalv10023600m.g Thhalv10017839m.g Thhalv10014872m.g Thhalv10010150m.g
Thhalv10006282m.g Thhalv10001873m.g Thhalv10005475m.g Thhalv10025589m.g Thhalv10020951m.g Thhalv10023939m.g Thhalv10023488m.g Thhalv10009738m.g Thhalv10013379m.g Thhalv10028948m.g Thhalv10016745m.g Thhalv10003447m.g Thhalv10017729m.g Thhalv10016735m.g Thhalv10022186m.g Thhalv10003370m.g Thhalv10014894m.g Thhalv10018227m.g Thhalv10014629m.g Thhalv10010653m.g Thhalv10027072m.g Thhalv10020952m.g Thhalv10027762m.g Thhalv10007757m.g Thhalv10013812m.g
Thhalv10029429m.g Thhalv10008273m.g Thhalv10022862m.g Thhalv10028520m.g Thhalv10010713m.g Thhalv10013289m.g Thhalv10026253m.g Thhalv10006007m.g Thhalv10002078m.g Thhalv10013482m.g Thhalv10001840m.g Thhalv10018159m.g Thhalv10021323m.g Thhalv10023054m.g Thhalv10001277m.g Thhalv10019851m.g Thhalv10026312m.g Thhalv10000969m.g Thhalv10027462m.g Thhalv10021229m.g Thhalv10022551m.g Thhalv10027798m.g Thhalv10028316m.g Thhalv10014162m.g Thhalv10025630m.g
Thhalv10027675m.g Thhalv10014037m.g Thhalv10002787m.g Thhalv10008332m.g Thhalv10015813m.g Thhalv10027330m.g Thhalv10024737m.g Thhalv10007028m.g Thhalv10018061m.g Thhalv10012954m.g Thhalv10005721m.g Thhalv10002848m.g Thhalv10018884m.g Thhalv10021455m.g Thhalv10004282m.g Thhalv10019085m.g Thhalv10012033m.g Thhalv10001586m.g Thhalv10011201m.g Thhalv10000798m.g Thhalv10025047m.g Thhalv10014643m.g Thhalv10026131m.g Thhalv10008519m.g Thhalv10000828m.g
Thhalv10007454m.g Thhalv10026122m.g Thhalv10000195m.g Thhalv10018857m.g Thhalv10003801m.g Thhalv10011268m.g Thhalv10013954m.g Thhalv10004038m.g Thhalv10011134m.g Thhalv10009033m.g Thhalv10003654m.g Thhalv10002044m.g Thhalv10017733m.g Thhalv10005305m.g Thhalv10006099m.g Thhalv10025792m.g Thhalv10006883m.g Thhalv10001292m.g Thhalv10019810m.g Thhalv10016997m.g Thhalv10001901m.g Thhalv10012707m.g Thhalv10001921m.g Thhalv10019672m.g Thhalv10022044m.g
Thhalv10027538m.g Thhalv10026456m.g Thhalv10022560m.g Thhalv10018999m.g Thhalv10014069m.g Thhalv10000086m.g Thhalv10004854m.g Thhalv10023333m.g Thhalv10023299m.g Thhalv10028082m.g Thhalv10024030m.g Thhalv10020055m.g Thhalv10009587m.g Thhalv10006483m.g Thhalv10027247m.g Thhalv10024447m.g Thhalv10000763m.g Thhalv10016558m.g Thhalv10011441m.g Thhalv10010074m.g Thhalv10011988m.g Thhalv10001171m.g Thhalv10005152m.g Thhalv10018582m.g Thhalv10008710m.g
Thhalv10017226m.g Thhalv10018361m.g Thhalv10019992m.g Thhalv10007825m.g Thhalv10005929m.g Thhalv10019627m.g Thhalv10007884m.g Thhalv10003495m.g Thhalv10013640m.g Thhalv10000445m.g Thhalv10014720m.g Thhalv10010492m.g Thhalv10018547m.g Thhalv10028930m.g Thhalv10020938m.g Thhalv10020856m.g Thhalv10000031m.g Thhalv10024895m.g Thhalv10017660m.g Thhalv10020800m.g Thhalv10004704m.g Thhalv10019558m.g Thhalv10019396m.g Thhalv10016093m.g Thhalv10022148m.g
Thhalv10007690m.g Thhalv10029006m.g Thhalv10027323m.g Thhalv10002943m.g Thhalv10015818m.g Thhalv10022325m.g Thhalv10017201m.g Thhalv10028680m.g Thhalv10012525m.g Thhalv10003978m.g Thhalv10008222m.g Thhalv10024333m.g Thhalv10006989m.g Thhalv10011815m.g Thhalv10000498m.g Thhalv10001792m.g Thhalv10013949m.g Thhalv10013140m.g Thhalv10027913m.g Thhalv10009260m.g Thhalv10003218m.g Thhalv10028663m.g Thhalv10000004m.g Thhalv10022886m.g Thhalv10006863m.g
Thhalv10005901m.g Thhalv10008598m.g Thhalv10023812m.g Thhalv10007258m.g Thhalv10012409m.g Thhalv10015744m.g Thhalv10001642m.g Thhalv10025384m.g Thhalv10003743m.g Thhalv10012032m.g Thhalv10001666m.g Thhalv10019440m.g Thhalv10004960m.g Thhalv10006144m.g Thhalv10004740m.g Thhalv10009044m.g Thhalv10017789m.g Thhalv10015781m.g Thhalv10028757m.g Thhalv10006696m.g Thhalv10020635m.g Thhalv10001585m.g Thhalv10021986m.g Thhalv10000029m.g Thhalv10008454m.g
Thhalv10022001m.g Thhalv10014266m.g Thhalv10007293m.g Thhalv10011622m.g Thhalv10011478m.g Thhalv10010649m.g Thhalv10027598m.g Thhalv10012339m.g Thhalv10011757m.g Thhalv10019727m.g Thhalv10024198m.g Thhalv10012358m.g Thhalv10023339m.g Thhalv10012214m.g Thhalv10007942m.g Thhalv10025039m.g Thhalv10009021m.g Thhalv10024343m.g Thhalv10028330m.g Thhalv10004569m.g Thhalv10025666m.g Thhalv10018551m.g Thhalv10011726m.g Thhalv10020191m.g Thhalv10005271m.g
Thhalv10026385m.g Thhalv10024388m.g Thhalv10003918m.g Thhalv10004583m.g Thhalv10011496m.g Thhalv10005844m.g Thhalv10021769m.g Thhalv10017173m.g Thhalv10015095m.g Thhalv10026246m.g Thhalv10019657m.g Thhalv10012523m.g Thhalv10013293m.g Thhalv10006026m.g Thhalv10005350m.g Thhalv10000780m.g Thhalv10017920m.g Thhalv10004235m.g Thhalv10006559m.g Thhalv10008781m.g Thhalv10013697m.g Thhalv10024501m.g Thhalv10003008m.g Thhalv10008949m.g Thhalv10002190m.g
Thhalv10018186m.g Thhalv10020705m.g Thhalv10014520m.g Thhalv10011803m.g Thhalv10005020m.g Thhalv10028618m.g Thhalv10026756m.g Thhalv10026480m.g Thhalv10000104m.g Thhalv10024423m.g Thhalv10022344m.g Thhalv10003295m.g Thhalv10012242m.g Thhalv10025897m.g Thhalv10011315m.g Thhalv10019694m.g Thhalv10007002m.g Thhalv10020114m.g Thhalv10003020m.g Thhalv10014980m.g Thhalv10025771m.g Thhalv10015242m.g Thhalv10000125m.g Thhalv10021717m.g Thhalv10025502m.g
Thhalv10028418m.g Thhalv10017265m.g Thhalv10003785m.g Thhalv10020051m.g Thhalv10012468m.g Thhalv10017869m.g Thhalv10017714m.g Thhalv10016776m.g Thhalv10002854m.g Thhalv10027004m.g Thhalv10020868m.g Thhalv10013200m.g Thhalv10011196m.g Thhalv10004061m.g Thhalv10018202m.g Thhalv10005376m.g Thhalv10020132m.g Thhalv10023232m.g Thhalv10008000m.g Thhalv10019684m.g Thhalv10020276m.g Thhalv10024832m.g Thhalv10006479m.g Thhalv10006403m.g Thhalv10026267m.g
Thhalv10002683m.g Thhalv10012565m.g Thhalv10009498m.g Thhalv10012843m.g Thhalv10008701m.g Thhalv10000242m.g Thhalv10024216m.g Thhalv10027780m.g Thhalv10012845m.g Thhalv10015864m.g Thhalv10014679m.g Thhalv10028190m.g Thhalv10017403m.g Thhalv10010416m.g Thhalv10021925m.g Thhalv10012986m.g Thhalv10026900m.g Thhalv10023838m.g Thhalv10008478m.g Thhalv10004494m.g Thhalv10011763m.g Thhalv10004215m.g Thhalv10010383m.g Thhalv10027406m.g Thhalv10028769m.g
Thhalv10026562m.g Thhalv10009445m.g Thhalv10012642m.g Thhalv10018418m.g Thhalv10021985m.g Thhalv10016950m.g Thhalv10023044m.g Thhalv10020959m.g Thhalv10024459m.g Thhalv10021225m.g Thhalv10027917m.g Thhalv10007914m.g Thhalv10019812m.g Thhalv10008202m.g Thhalv10027771m.g Thhalv10013473m.g Thhalv10015209m.g Thhalv10010031m.g Thhalv10011076m.g Thhalv10002798m.g Thhalv10019934m.g Thhalv10018915m.g Thhalv10026185m.g Thhalv10005544m.g Thhalv10015474m.g
Thhalv10008538m.g Thhalv10008195m.g Thhalv10013413m.g Thhalv10006562m.g Thhalv10021454m.g Thhalv10009115m.g Thhalv10002892m.g Thhalv10018485m.g Thhalv10025011m.g Thhalv10028445m.g Thhalv10015466m.g Thhalv10010374m.g Thhalv10000594m.g Thhalv10019212m.g Thhalv10028576m.g Thhalv10015313m.g Thhalv10020930m.g Thhalv10023416m.g Thhalv10027173m.g Thhalv10007931m.g Thhalv10002041m.g Thhalv10000059m.g Thhalv10013680m.g Thhalv10029233m.g Thhalv10006504m.g
Thhalv10017021m.g Thhalv10011279m.g Thhalv10004459m.g Thhalv10016074m.g Thhalv10019000m.g Thhalv10023620m.g Thhalv10004408m.g Thhalv10012932m.g Thhalv10008415m.g Thhalv10023041m.g Thhalv10013520m.g Thhalv10022306m.g Thhalv10009713m.g Thhalv10011337m.g Thhalv10021055m.g Thhalv10018526m.g Thhalv10028932m.g Thhalv10018718m.g Thhalv10024783m.g Thhalv10007022m.g Thhalv10029503m.g Thhalv10011638m.g Thhalv10006614m.g Thhalv10017219m.g Thhalv10007853m.g
Thhalv10002349m.g Thhalv10011293m.g Thhalv10021977m.g Thhalv10012477m.g Thhalv10019584m.g Thhalv10002136m.g Thhalv10002420m.g Thhalv10024669m.g Thhalv10019497m.g Thhalv10020532m.g Thhalv10027863m.g Thhalv10016771m.g Thhalv10006799m.g Thhalv10023987m.g Thhalv10016760m.g Thhalv10026881m.g Thhalv10021864m.g Thhalv10000786m.g Thhalv10007309m.g Thhalv10003834m.g Thhalv10004812m.g Thhalv10001707m.g Thhalv10028771m.g Thhalv10023578m.g Thhalv10013020m.g
Thhalv10005397m.g Thhalv10008846m.g Thhalv10015113m.g Thhalv10018549m.g Thhalv10024654m.g Thhalv10016413m.g Thhalv10010601m.g Thhalv10007343m.g Thhalv10027574m.g Thhalv10011462m.g Thhalv10019864m.g Thhalv10027728m.g Thhalv10022067m.g Thhalv10026257m.g Thhalv10002203m.g Thhalv10029114m.g Thhalv10009384m.g Thhalv10026889m.g Thhalv10015629m.g Thhalv10008797m.g Thhalv10018839m.g Thhalv10007573m.g Thhalv10013120m.g Thhalv10024464m.g Thhalv10028574m.g
Thhalv10026759m.g Thhalv10003431m.g Thhalv10029190m.g Thhalv10021500m.g Thhalv10011224m.g Thhalv10005982m.g Thhalv10016416m.g Thhalv10028998m.g Thhalv10013601m.g Thhalv10007581m.g Thhalv10001435m.g Thhalv10000078m.g Thhalv10002964m.g Thhalv10003220m.g Thhalv10017195m.g Thhalv10027922m.g Thhalv10006162m.g Thhalv10016256m.g Thhalv10018042m.g Thhalv10015024m.g Thhalv10020205m.g Thhalv10022422m.g Thhalv10000530m.g Thhalv10022489m.g Thhalv10016580m.g
Thhalv10028148m.g Thhalv10006827m.g Thhalv10017748m.g Thhalv10003712m.g Thhalv10019347m.g Thhalv10010400m.g Thhalv10004952m.g Thhalv10013638m.g Thhalv10005703m.g Thhalv10000609m.g Thhalv10006010m.g Thhalv10003994m.g Thhalv10011030m.g Thhalv10020513m.g Thhalv10018198m.g Thhalv10017828m.g Thhalv10002662m.g Thhalv10022628m.g Thhalv10011530m.g Thhalv10006792m.g Thhalv10024102m.g Thhalv10004954m.g Thhalv10006882m.g Thhalv10003422m.g Thhalv10021868m.g
Thhalv10015630m.g Thhalv10022038m.g Thhalv10009377m.g Thhalv10001673m.g Thhalv10023159m.g Thhalv10024645m.g Thhalv10005636m.g Thhalv10000912m.g Thhalv10026386m.g Thhalv10001278m.g Thhalv10019089m.g Thhalv10017231m.g Thhalv10006091m.g Thhalv10010602m.g Thhalv10005693m.g Thhalv10021984m.g Thhalv10005273m.g Thhalv10016077m.g Thhalv10004907m.g Thhalv10011200m.g Thhalv10007666m.g Thhalv10017260m.g Thhalv10021184m.g Thhalv10010188m.g Thhalv10020594m.g
Thhalv10013008m.g Thhalv10006594m.g Thhalv10001805m.g Thhalv10000509m.g Thhalv10012147m.g Thhalv10027309m.g Thhalv10028441m.g Thhalv10007459m.g Thhalv10000840m.g Thhalv10018584m.g Thhalv10006193m.g Thhalv10026048m.g Thhalv10011922m.g Thhalv10027945m.g Thhalv10021007m.g Thhalv10009331m.g Thhalv10002237m.g Thhalv10002908m.g Thhalv10025097m.g Thhalv10028859m.g Thhalv10015632m.g Thhalv10024456m.g Thhalv10020277m.g Thhalv10020582m.g Thhalv10008833m.g
Thhalv10017338m.g Thhalv10029091m.g Thhalv10028956m.g Thhalv10003073m.g Thhalv10022767m.g Thhalv10014975m.g Thhalv10001109m.g Thhalv10021392m.g Thhalv10015376m.g Thhalv10023078m.g Thhalv10008974m.g Thhalv10013762m.g Thhalv10007781m.g Thhalv10028699m.g Thhalv10012266m.g Thhalv10018406m.g Thhalv10029203m.g Thhalv10002105m.g Thhalv10010933m.g Thhalv10005963m.g Thhalv10021826m.g Thhalv10010796m.g Thhalv10003389m.g Thhalv10025778m.g Thhalv10023805m.g
Thhalv10001551m.g Thhalv10005332m.g Thhalv10002270m.g Thhalv10014331m.g Thhalv10006487m.g Thhalv10006056m.g Thhalv10014295m.g Thhalv10015351m.g Thhalv10014002m.g Thhalv10009727m.g Thhalv10005407m.g Thhalv10019420m.g Thhalv10019866m.g Thhalv10013087m.g Thhalv10016715m.g Thhalv10008990m.g Thhalv10003754m.g Thhalv10018399m.g Thhalv10029461m.g Thhalv10013129m.g Thhalv10009903m.g Thhalv10025981m.g Thhalv10012909m.g Thhalv10016723m.g Thhalv10019566m.g
Thhalv10004667m.g Thhalv10012187m.g Thhalv10025815m.g Thhalv10005215m.g Thhalv10012731m.g Thhalv10026009m.g Thhalv10027872m.g Thhalv10006022m.g Thhalv10010637m.g Thhalv10022853m.g Thhalv10003860m.g Thhalv10002659m.g Thhalv10016761m.g Thhalv10004104m.g Thhalv10011040m.g Thhalv10000723m.g Thhalv10020901m.g Thhalv10028263m.g Thhalv10003653m.g Thhalv10013115m.g Thhalv10027764m.g Thhalv10002465m.g Thhalv10027326m.g Thhalv10005835m.g Thhalv10024476m.g
Thhalv10015792m.g Thhalv10025012m.g Thhalv10020950m.g Thhalv10026571m.g Thhalv10000441m.g Thhalv10002670m.g Thhalv10006831m.g Thhalv10002852m.g Thhalv10022612m.g Thhalv10026233m.g Thhalv10022953m.g Thhalv10003164m.g Thhalv10008983m.g Thhalv10002454m.g Thhalv10010954m.g Thhalv10028601m.g Thhalv10020879m.g Thhalv10009132m.g Thhalv10005951m.g Thhalv10029375m.g Thhalv10023628m.g Thhalv10009606m.g Thhalv10000558m.g Thhalv10010409m.g Thhalv10015134m.g
Thhalv10003058m.g Thhalv10004201m.g Thhalv10019487m.g Thhalv10016400m.g Thhalv10011767m.g Thhalv10023800m.g Thhalv10000804m.g Thhalv10014588m.g Thhalv10002542m.g Thhalv10012168m.g Thhalv10014546m.g Thhalv10007985m.g Thhalv10026178m.g Thhalv10019809m.g Thhalv10006088m.g Thhalv10022158m.g Thhalv10007727m.g Thhalv10007466m.g Thhalv10021494m.g Thhalv10013521m.g Thhalv10016119m.g Thhalv10007401m.g Thhalv10027305m.g Thhalv10007695m.g Thhalv10024128m.g
Thhalv10019896m.g Thhalv10010556m.g Thhalv10019262m.g Thhalv10014611m.g Thhalv10015877m.g Thhalv10026918m.g Thhalv10000481m.g Thhalv10014518m.g Thhalv10014220m.g Thhalv10024926m.g Thhalv10004837m.g Thhalv10010299m.g Thhalv10024578m.g Thhalv10001831m.g Thhalv10004720m.g Thhalv10022708m.g Thhalv10020238m.g Thhalv10021672m.g Thhalv10028438m.g Thhalv10015830m.g Thhalv10026086m.g Thhalv10027814m.g Thhalv10005983m.g Thhalv10009912m.g Thhalv10015782m.g
Thhalv10009109m.g Thhalv10011257m.g Thhalv10015657m.g Thhalv10024990m.g Thhalv10007381m.g Thhalv10001347m.g Thhalv10002948m.g Thhalv10004239m.g Thhalv10025014m.g Thhalv10027335m.g Thhalv10010632m.g Thhalv10008839m.g Thhalv10003957m.g Thhalv10023922m.g Thhalv10004469m.g Thhalv10021310m.g Thhalv10011956m.g Thhalv10001891m.g Thhalv10009289m.g Thhalv10029134m.g Thhalv10026263m.g Thhalv10002878m.g Thhalv10003941m.g Thhalv10015370m.g Thhalv10026886m.g
